Amino acid metabolism > degradation > branched-chain amino acid > isoleucine > 3-hydroxypropionate dehydrogenase
Asparagus officinalis, MapMan bin assignment (PLAZA 5.0)

Identifier: 4.2.7.7.1
Parent bin: Amino acid metabolism > degradation > branched-chain amino acid > isoleucine

Genes assigned to this bin (1):
- evm.TU.AsparagusV1_08.2962.V1.1
